# Lipid metabolism > lipid droplet-associated activities

Organism: Davidia involucrata
Source: MapMan bin assignment (PLAZA 5.0)

Lipid metabolism > lipid droplet-associated activities > lipid droplet biogenesis factor (SEIPIN) (3):
Dinv29097, Dinv32323, Dinv18388

Lipid metabolism > lipid droplet-associated activities > lipid droplet structural protein (OLEOSIN/OLO) (7):
- Dinv10378
- Dinv23401
- Dinv36897
- Dinv16870
- Dinv20614
- Dinv06599
- Dinv38593

Lipid metabolism > lipid droplet-associated activities > peroxygenase (CALEOSIN/CLO/PXG) (4):
- Dinv18654
- Dinv27104
- Dinv28080
- Dinv29811

Lipid metabolism > lipid droplet-associated activities > dehydrogenase (STEROLEOSIN/SLO/HSD) (4):
- Dinv11698
- Dinv17593
- Dinv09404
- Dinv11700

Lipid metabolism > lipid droplet-associated activities > associated factor (LDAP) (5):
- Dinv10958
- Dinv17561
- Dinv19712
- Dinv30806
- Dinv40340

Lipid metabolism > lipid droplet-associated activities > associated factor (LDIP) (2):
- Dinv28224
- Dinv19063

Lipid metabolism > lipid droplet-associated activities > associated factor (OBAP) (2):
- Dinv32318
- Dinv12723

Identifier: 5.9
Parent bin: Lipid metabolism
Child terms with annotated genes: Lipid metabolism > lipid droplet-associated activities > lipid droplet biogenesis factor (SEIPIN) (3); Lipid metabolism > lipid droplet-associated activities > lipid droplet structural protein (OLEOSIN/OLO) (7); Lipid metabolism > lipid droplet-associated activities > peroxygenase (CALEOSIN/CLO/PXG) (4); Lipid metabolism > lipid droplet-associated activities > dehydrogenase (STEROLEOSIN/SLO/HSD) (4); Lipid metabolism > lipid droplet-associated activities > associated factor (LDAP) (5); Lipid metabolism > lipid droplet-associated activities > associated factor (LDIP) (2); Lipid metabolism > lipid droplet-associated activities > associated factor (OBAP) (2)
